Gut microbiome atlas model msp_0434: Pentose phosphate pathway
Organism: unclassified Ruminococcus (metagenomic species pangenome msp_0434)
12 reactions.
The model file names no subsystems; reactions are grouped by the subsystem or pathway that their identifiers have in BiGG, VMH, KEGG or MetaCyc, so a group may be only a fragment of its pathway.

1. ATP:D-ribose 5-phosphotransferase (rxn00772), EC 2.7.1.15
   ATP + D-Ribose -> ADP + ribose-5-phosphate  (cytosol)

2. ATP:D-ribose-5-phosphate pyrophosphotransferase (rxn00770), EC 2.7.6.1
   ATP + ribose-5-phosphate -> AMP + PRPP  (cytosol)

3. D-Ribose-5-phosphate ketol-isomerase (rxn00777), EC 5.3.1.6
   ribose-5-phosphate <-> D-Ribulose5-phosphate  (cytosol)

4. D-Ribulose-5-phosphate 3-epimerase (rxn01116), EC 5.1.3.1
   D-Ribulose5-phosphate <-> D-Xylulose5-phosphate  (cytosol)

5. D-Ribose 1,5-phosphomutase (rxn00778), EC 5.4.2.2, 5.4.2.7
   Ribose 1-phosphate <-> ribose-5-phosphate  (cytosol)

6. beta-D-Glucose:NAD+ 1-oxoreductase (rxn01108), EC 1.1.1.47
   NAD + beta-D-Glucose <-> NADH + H+ + Gluconolactone  (cytosol)

7. beta-D-Glucose:NADP+ 1-oxoreductase (rxn01109), EC 1.1.1.47
   NADP + beta-D-Glucose <-> NADPH + H+ + Gluconolactone  (cytosol)

8. ATP:2-dehydro-3-deoxy-D-gluconate 6-phosphotransferase (rxn01123), EC 2.7.1.45
   ATP + 2-keto-3-deoxygluconate -> ADP + 2-Keto-3-deoxy-6-phosphogluconate  (cytosol)

9. 2-dehydro-3-deoxy-D-gluconate-6-phosphate (rxn03884), EC 4.1.2.14
   2-Keto-3-deoxy-6-phosphogluconate <-> Pyruvate + Glyceraldehyde3-phosphate  (cytosol)

10. Sedoheptulose-7-phosphate:D-glyceraldehyde-3-phosphate (rxn01200), EC 2.2.1.1
   Glyceraldehyde3-phosphate + Sedoheptulose7-phosphate -> ribose-5-phosphate + D-Xylulose5-phosphate  (cytosol)

11. 2-Deoxy-D-ribose 1-phosphate 1,5-phosphomutase (rxn01986), EC 5.4.2.7
   deoxyribose-1-phosphate <-> deoxyribose-5-phosphate  (cytosol)

12. Deoxyribokinase (rxn01987), EC 2.7.1.15
   ADP + deoxyribose-5-phosphate <-> ATP + Thyminose  (cytosol)